MapMan bin: RNA processing > organelle machinery > ribonuclease activities > endoribonuclease (MNU)
Species: Brachypodium distachyon
Database: MapMan bin assignment (PLAZA 5.0)
Identifier: 16.11.1.7
Parent bin: RNA processing > organelle machinery > ribonuclease activities

Genes assigned to this bin (2):
- LOC104585057 (uncharacterized LOC104585057)
- LOC100834665 (uncharacterized LOC100834665)
